LPS lipid A biosynthesis in Clostridium cellulovorans 743B

Class: Bacterial outer membrane biogenesis. Proteins placed by automatic annotation (unreviewed entries).

Member: glucosamine-1-phosphate N-acetyltransferase (EC 2.3.1.157); UDP-N-acetylglucosamine diphosphorylase (EC 2.7.7.23). Genes: glmU (Clocel_3808, D9SKQ6)
  alpha-D-glucosamine 1-phosphate + acetyl-CoA = N-acetyl-alpha-D-glucosamine 1-phosphate + CoA + H(+) [RHEA:13725]
  N-acetyl-alpha-D-glucosamine 1-phosphate + UTP + H(+) = UDP-N-acetyl-alpha-D-glucosamine + diphosphate [RHEA:13509]
